Amino acid metabolism > biosynthesis > aspartate family > aspartate-derived amino acids > methionine > salvage pathway > trifunctional methylthioribulose-1-phosphate dehydratase/enolase/phosphatase (DEP)
Olea europaea, MapMan bin assignment (PLAZA 5.0)

Identifier: 4.1.2.2.6.4.4
Parent bin: Amino acid metabolism > biosynthesis > aspartate family > aspartate-derived amino acids > methionine > salvage pathway

Genes assigned to this bin (2):
- Oeu051071.1
- Oeu024907.2
